MapMan bin: Protein homeostasis > protein quality control > ER Quality Control (ERQC) machinery > calnexin/calreticulin chaperone system > alpha-1,2 mannosidase (MNS)
Species: Asparagus officinalis
Database: MapMan bin assignment (PLAZA 5.0)
Identifier: 19.1.1.1.3
Parent bin: Protein homeostasis > protein quality control > ER Quality Control (ERQC) machinery > calnexin/calreticulin chaperone system

Genes assigned to this bin (1):
- evm.TU.AsparagusV1_01.2517.V1.1
